Hormone signaling, transport, and metabolism

Organism: Setaria viridis
Source: Plant Reactome R-SVI-2744341

Inferred computationally, by protein orthology, from the curated rice pathway; names of forms and residue numbers follow that pathway's proteins.

Parent pathway: Metabolism and regulation
Child pathways:
- Strigolactone biosynthesis (followed by: Strigolactone signaling)
- Strigolactone signaling
- IAA biosynthesis I
- IAA biosynthesis II
- IAA biosynthesis VI (via indole-3-acetamide)
- Brassinosteroid biosynthesis II
- Cytokinins 7-N-glucoside biosynthesis
- Cytokinins 9-N-glucoside biosynthesis
- Cytokinins-O-glucoside biosynthesis
- Jasmonic acid biosynthesis
- Jasmonic acid signaling
- GA12 biosynthesis
- Gibberellin biosynthesis I (non C-3, non C-13 hydroxylation)
- Gibberellin biosynthesis II (early C-3 hydroxylation)
- Gibberellin biosynthesis III (early C-13 hydroxylation)
- ABA biosynthesis and mediated signaling
- Abscisic acid homeostasis
- Ethylene biosynthesis and signaling
- Brassinosteroid signaling
- Gibberellin signaling
- Salicylic acid signaling
- Auxin signalling
- Auxin transport

Members (sub-pathways included) (315): LOC117833102, LOC117833245, LOC117833436, LOC117833480, LOC117833908, LOC117834165, LOC117834207, LOC117834741, LOC117835029, LOC117835693, LOC117835893, LOC117835900, LOC117835952, LOC117836049, LOC117836106, LOC117836229, LOC117836233, LOC117836315, LOC117836362, LOC117836590, LOC117836591, LOC117836671, LOC117836688, LOC117836863, LOC117836870, LOC117836871, LOC117836878, LOC117836892, LOC117836946, LOC117836991, LOC117837108, LOC117837139, LOC117837168, LOC117837337, LOC117837345, LOC117837414, LOC117837435, LOC117837488, LOC117837631, LOC117837783, LOC117837799, LOC117837957, LOC117838061, LOC117838076, LOC117838077, LOC117838173, LOC117838286, LOC117838288, LOC117838390, LOC117838610, LOC117838614, LOC117838651, LOC117838658, LOC117838818, LOC117838933, LOC117838935, LOC117838999, LOC117839064, LOC117839119, LOC117839153, LOC117839226, LOC117839310, LOC117839584, LOC117839648, LOC117839666, LOC117839863, LOC117839921, LOC117839933, LOC117840200, LOC117840332, LOC117840337, LOC117840413, LOC117840501, LOC117840520, LOC117840552, LOC117840603, LOC117840848, LOC117840962, LOC117841458, LOC117841575, LOC117841592, LOC117841697, LOC117841714, LOC117841985, LOC117842035, LOC117842066, LOC117842069, LOC117842087, LOC117842101, LOC117842229, LOC117842248, LOC117842303, LOC117842439, LOC117842552, LOC117842683, LOC117842743, LOC117842828, LOC117842931, LOC117842955, LOC117843033, LOC117843187, LOC117843294, LOC117843295, LOC117843309, LOC117843418, LOC117843423, LOC117843506, LOC117843615, LOC117843913, LOC117843952, LOC117844140, LOC117844877, LOC117844983, LOC117845000, LOC117845184, LOC117845399, LOC117845465, LOC117845542, LOC117845547, LOC117845675, LOC117845744, LOC117845816, LOC117845817, LOC117845909, LOC117845966, LOC117846026, LOC117846077, LOC117846315, LOC117846374, LOC117846380, LOC117846536, LOC117846899, LOC117846972, LOC117846975, LOC117847103, LOC117847417, LOC117847524, LOC117847658, LOC117847809, LOC117847998, LOC117848053, LOC117848250, LOC117848271, LOC117848344, LOC117848350, LOC117848354, LOC117848434, LOC117848474, LOC117848581, LOC117848767, LOC117848776, LOC117848786, LOC117848943, LOC117849376, LOC117849547, LOC117849553, LOC117849590, LOC117849637, LOC117850356, LOC117850501, LOC117850503, LOC117850582, LOC117850636, LOC117850637, LOC117850642, LOC117850721, LOC117850737, LOC117851034, LOC117851043, LOC117851213, LOC117851246, LOC117851296, LOC117851721, LOC117851751, LOC117851887, LOC117851960, LOC117851997, LOC117852269, LOC117852291, LOC117852616, LOC117852774, LOC117852791, LOC117852829, LOC117852872, LOC117853006, LOC117853039, LOC117853040, LOC117853136, LOC117853870, LOC117853970, LOC117854019, LOC117854024, LOC117854096, LOC117854579, LOC117854797, LOC117854968, LOC117855012, LOC117855065, LOC117855170, LOC117855380, LOC117855415, LOC117855476, LOC117855504, LOC117855519, LOC117855533, LOC117855543, LOC117855568, LOC117855758, LOC117855776, LOC117855930, LOC117856018, LOC117856616, LOC117856656, LOC117856658, LOC117856737, LOC117856795, LOC117856831, LOC117857152, LOC117857230, LOC117857290, LOC117857314, LOC117857344, LOC117857365, LOC117857367, LOC117857411, LOC117857456, LOC117857510, LOC117857511, LOC117857573, LOC117857739, LOC117857805, LOC117857829, LOC117857970, LOC117857980, LOC117858156, LOC117858251, LOC117858309, LOC117858373, LOC117858378, LOC117858511, LOC117858534, LOC117858573, LOC117858606, LOC117858780, LOC117858792, LOC117858862, LOC117858890, LOC117858936, LOC117858938, LOC117858943, LOC117858974, LOC117859512, LOC117859518, LOC117859523, LOC117859646, LOC117859799, LOC117860074, LOC117860117, LOC117860148, LOC117860173, LOC117860217, LOC117860289, LOC117860436, LOC117860437, LOC117860442, LOC117860519, LOC117860632, LOC117860659, LOC117860936, LOC117861182, LOC117861305, LOC117861398, LOC117861546, LOC117862141, LOC117862556, LOC117862572, LOC117862587, LOC117862614, LOC117863003, LOC117863313, LOC117863410, LOC117863428, LOC117863438, LOC117863514, LOC117863518, LOC117863609, LOC117863701, LOC117863901, LOC117863949, LOC117864077, LOC117864237, LOC117864796, LOC117864978, LOC117865725, LOC117865806, LOC117865988, LOC117866341, LOC117866418, LOC117866425, LOC117866430, LOC117866481, LOC117866492, LOC117866608, LOC117866867, LOC117866907, LOC117867098, LOC117867125, LOC140222731, SEVIR_2G096000v2, SEVIR_2G266232v2, SEVIR_5G256400v2, SEVIR_6G074566v2, SEVIR_7G121700v2, SEVIR_9G060800v2, SEVIR_9G255300v2